A KEGG organism pathway
Organism: Pelagibacterium halotolerans (Prokaryotes > Bacteria > Alphaproteobacteria > Pelagibacterium)
Derived from the reference map by orthology, which does not show that the pathway is active here.

[Reaction sequence 1]
(1) Pyruvate => (S)-2-Acetolactate. (S)-2-Acetolactate + CO2 <=> 2 Pyruvate (R00226, EC 2.2.1.6). Catalysed by acetolactate synthase I/II/III large subunit: KKY_1086, KKY_1936, KKY_2635, KKY_3738, KKY_3758, KKY_3796; acetolactate synthase I/III small subunit: KKY_1935.
(2) (S)-2-Acetolactate <=> 3-Hydroxy-3-methyl-2-oxobutanoic acid (R05071, EC 1.1.1.86). Catalysed by ketol-acid reductoisomerase: KKY_1928.
(3) 3-Hydroxy-3-methyl-2-oxobutanoic acid <=> (R)-2,3-Dihydroxy-3-methylbutanoate. (R)-2,3-Dihydroxy-3-methylbutanoate + NADP+ <=> 3-Hydroxy-3-methyl-2-oxobutanoic acid + NADPH + H+ (R04440, EC 1.1.1.86). Catalysed by ketol-acid reductoisomerase: KKY_1928.
Alternative to steps 2-3: (S)-2-Acetolactate => (R)-2,3-Dihydroxy-3-methylbutanoate. (R)-2,3-Dihydroxy-3-methylbutanoate + NADP+ <=> (S)-2-Acetolactate + NADPH + H+ (R04439, EC 1.1.1.86). Catalysed by ketol-acid reductoisomerase: KKY_1928.
(4) (R)-2,3-Dihydroxy-3-methylbutanoate => 3-Methyl-2-oxobutanoic acid. (R)-2,3-Dihydroxy-3-methylbutanoate <=> 3-Methyl-2-oxobutanoic acid + H2O (R04441, EC 4.2.1.9). Catalysed by dihydroxy-acid dehydratase: KKY_656.
(5) 3-Methyl-2-oxobutanoic acid => L-Valine. L-Valine + 2-Oxoglutarate <=> 3-Methyl-2-oxobutanoic acid + L-Glutamate (R01214, EC 2.6.1.42). Catalysed by branched-chain amino acid aminotransferase: KKY_2165.
(6) New starting compound: 2-Oxobutanoate => (S)-2-Aceto-2-hydroxybutanoate. Pyruvate + 2-Oxobutanoate <=> (S)-2-Aceto-2-hydroxybutanoate + CO2 (R08648, EC 2.2.1.6). Catalysed by acetolactate synthase I/II/III large subunit: KKY_1086, KKY_1936, KKY_2635, KKY_3738, KKY_3758, KKY_3796; acetolactate synthase I/III small subunit: KKY_1935.
(7) (S)-2-Aceto-2-hydroxybutanoate <=> (R)-3-Hydroxy-3-methyl-2-oxopentanoate (R05069, EC 1.1.1.86). Catalysed by ketol-acid reductoisomerase: KKY_1928.
(8) (R)-3-Hydroxy-3-methyl-2-oxopentanoate <=> (R)-2,3-Dihydroxy-3-methylpentanoate. (R)-2,3-Dihydroxy-3-methylpentanoate + NADP+ <=> (R)-3-Hydroxy-3-methyl-2-oxopentanoate + NADPH + H+ (R05068, EC 1.1.1.86). Catalysed by ketol-acid reductoisomerase: KKY_1928.
(9) (R)-2,3-Dihydroxy-3-methylpentanoate => (S)-3-Methyl-2-oxopentanoic acid. (R)-2,3-Dihydroxy-3-methylpentanoate <=> (S)-3-Methyl-2-oxopentanoic acid + H2O (R05070, EC 4.2.1.9). Catalysed by dihydroxy-acid dehydratase: KKY_656.
(10) (S)-3-Methyl-2-oxopentanoic acid => L-Isoleucine. L-Isoleucine + 2-Oxoglutarate <=> (S)-3-Methyl-2-oxopentanoic acid + L-Glutamate (R02199, EC 2.6.1.42). Catalysed by branched-chain amino acid aminotransferase: KKY_2165.

[Reaction sequence 2]
(1) 3-Methyl-2-oxobutanoic acid + Acetyl-CoA => alpha-Isopropylmalate. alpha-Isopropylmalate + CoA <=> Acetyl-CoA + 3-Methyl-2-oxobutanoic acid + H2O (R01213, EC 2.3.3.13). Catalysed by 2-isopropylmalate synthase: KKY_1921, KKY_893.
(2) alpha-Isopropylmalate <=> (2R,3S)-3-Isopropylmalate. alpha-Isopropylmalate <=> 2-Isopropylmaleate + H2O (R03968, EC 4.2.1.33). Catalysed by 3-isopropylmalate/(R)-2-methylmalate dehydratase large subunit: KKY_3252; 3-isopropylmalate/(R)-2-methylmalate dehydratase small subunit: KKY_3209. Then: (2R,3S)-3-Isopropylmalate <=> 2-Isopropylmaleate + H2O (R04001, EC 4.2.1.33). Catalysed by 3-isopropylmalate/(R)-2-methylmalate dehydratase large subunit: KKY_3252; 3-isopropylmalate/(R)-2-methylmalate dehydratase small subunit: KKY_3209.
(3) (2R,3S)-3-Isopropylmalate => 4-Methyl-2-oxopentanoate. (2R,3S)-3-Isopropylmalate + NAD+ <=> (2S)-2-Isopropyl-3-oxosuccinate + NADH + H+ (R04426, EC 1.1.1.85). Catalysed by 3-isopropylmalate dehydrogenase: KKY_1359, KKY_3211. Then: 4-Methyl-2-oxopentanoate + CO2 <=> (2S)-2-Isopropyl-3-oxosuccinate (R01652). Non-enzymatic.

[Reaction sequence 3 (genes listed for only part of it)]
(1) Pyruvate => (R)-2-Methylmalate. Reaction R07399. No gene is listed for this step.
(2) (R)-2-Methylmalate => 2-Methylmaleate. (R)-2-Methylmalate <=> 2-Methylmaleate + H2O (R03896, EC 4.2.1.35). Catalysed by 3-isopropylmalate/(R)-2-methylmalate dehydratase large subunit: KKY_3252; 3-isopropylmalate/(R)-2-methylmalate dehydratase small subunit: KKY_3209.
(3) 2-Methylmaleate => D-erythro-3-Methylmalate. 2-Methylmaleate + H2O <=> D-erythro-3-Methylmalate (R03898, EC 4.2.1.35). Catalysed by 3-isopropylmalate/(R)-2-methylmalate dehydratase large subunit: KKY_3252; 3-isopropylmalate/(R)-2-methylmalate dehydratase small subunit: KKY_3209.
(4) D-erythro-3-Methylmalate => 2-Oxobutanoate. 2-Oxobutanoate + CO2 + NADH + H+ <=> D-erythro-3-Methylmalate + NAD+ (R00994, EC 1.1.1.85). Catalysed by 3-isopropylmalate dehydrogenase: KKY_1359, KKY_3211.

[Further reactions]
L-Threonine => 2-Oxobutanoate. L-Threonine <=> 2-Oxobutanoate + Ammonia (R00996, EC 4.3.1.19). Catalysed by threonine dehydratase: KKY_230, KKY_683.
L-Leucine <=> 4-Methyl-2-oxopentanoate. L-Leucine + 2-Oxoglutarate <=> 4-Methyl-2-oxopentanoate + L-Glutamate (R01090, EC 2.6.1.42). Catalysed by branched-chain amino acid aminotransferase: KKY_2165.

This pathway is Valine, leucine and isoleucine biosynthesis - Pelagibacterium halotolerans.
KEGG pathway phl00290
Class: Metabolism > Amino acid metabolism

[Modules complete in this genome]
Valine/isoleucine biosynthesis, pyruvate => valine / 2-oxobutanoate => isoleucine (M00019)
Isoleucine biosynthesis, threonine => 2-oxobutanoate => isoleucine (M00570)
Leucine biosynthesis, 2-oxoisovalerate => 2-oxoisocaproate (M00432)
